# Butanoate metabolism - Sphingopyxis indica
KEGG pathway sina00650
Organism: Sphingopyxis indica (Prokaryotes > Bacteria > Alphaproteobacteria > Sphingopyxis)
Derived from the reference map by orthology, which does not show that the pathway is active here.
Only part of this genome's gene assignments is listed here.
Class: Metabolism > Carbohydrate metabolism

## Ketone body biosynthesis, acetyl-CoA => acetoacetate/3-hydroxybutyrate/acetone (module M00088, partly present)
(1) Acetyl-CoA <=> Acetoacetyl-CoA. 2 Acetyl-CoA <=> CoA + Acetoacetyl-CoA (R00238, EC 2.3.1.9). Catalysed by acetyl-CoA C-acetyltransferase: KNJ79_02875, KNJ79_03105, KNJ79_05720, KNJ79_08735, KNJ79_09125, KNJ79_09835, KNJ79_12605, KNJ79_14745.
(2) Acetoacetyl-CoA + Acetyl-CoA => (S)-3-Hydroxy-3-methylglutaryl-CoA. Reaction R01978.
(3) (S)-3-Hydroxy-3-methylglutaryl-CoA => Acetoacetate + Acetyl-CoA. (S)-3-Hydroxy-3-methylglutaryl-CoA <=> Acetyl-CoA + Acetoacetate (R01360, EC 4.1.3.4). Catalysed by hydroxymethylglutaryl-CoA lyase: KNJ79_06975.
(4) Acetoacetate <=> (R)-3-Hydroxybutanoate. (R)-3-Hydroxybutanoate + NAD+ <=> Acetoacetate + NADH + H+ (R01361, EC 1.1.1.30). Catalysed by 3-hydroxybutyrate dehydrogenase: KNJ79_11470, KNJ79_21105.
(5) From the product of step 3: Acetoacetate => Acetone. Acetoacetate <=> Acetone + CO2 (R01366, EC 4.1.1.4). Catalysed by acetoacetate decarboxylase: KNJ79_21115.

## Further reactions
- Succinate semialdehyde => Succinate. Succinate semialdehyde + NAD+ + H2O <=> Succinate + NADH + H+ (R00713, EC 1.2.1.16). Catalysed by succinate-semialdehyde dehydrogenase / glutarate-semialdehyde dehydrogenase: KNJ79_16930.
- Succinate semialdehyde => Succinate. Succinate semialdehyde + NADP+ + H2O <=> Succinate + NADPH + H+ (R00714, EC 1.2.1.16, 1.2.1.79). Catalysed by succinate-semialdehyde dehydrogenase / glutarate-semialdehyde dehydrogenase: KNJ79_16930.
- Acetoacetate <=> Acetoacetyl-CoA. Succinyl-CoA + Acetoacetate <=> Succinate + Acetoacetyl-CoA (R00410, EC 2.8.3.5). Catalysed by 3-oxoacid CoA-transferase subunit A: KNJ79_16965, KNJ79_17985, KNJ79_21030; 3-oxoacid CoA-transferase subunit B: KNJ79_16975, KNJ79_17990, KNJ79_21025.
- Succinate <=> Fumarate. Quinone + Succinate <=> Hydroquinone + Fumarate (R02164, EC 1.3.5.1). Catalysed by succinate dehydrogenase flavoprotein subunit: KNJ79_03220; succinate dehydrogenase iron-sulfur subunit: KNJ79_16635; succinate dehydrogenase cytochrome b subunit: sdhC (KNJ79_03210); succinate dehydrogenase membrane anchor subunit: sdhD (KNJ79_03215).
- Pyruvate => (S)-2-Acetolactate. (S)-2-Acetolactate + CO2 <=> 2 Pyruvate (R00226, EC 2.2.1.6). Catalysed by acetolactate synthase I/II/III large subunit: ilvB (KNJ79_07825), KNJ79_13180; acetolactate synthase I/III small subunit: ilvN (KNJ79_07820).
- Pyruvate => Acetyl-CoA. 2 Reduced ferredoxin + Acetyl-CoA + CO2 + 2 H+ <=> 2 Oxidized ferredoxin + Pyruvate + CoA (R01196, EC 1.2.7.11). Catalysed by 2-oxoglutarate/2-oxoacid ferredoxin oxidoreductase subunit alpha: KNJ79_09905; 2-oxoglutarate/2-oxoacid ferredoxin oxidoreductase subunit beta: KNJ79_09910.
- Butanal => Butanoyl-CoA. Butanal + CoA + NAD+ <=> Butanoyl-CoA + NADH + H+ (R01172, EC 1.2.1.10). Catalysed by acetaldehyde dehydrogenase: KNJ79_18295.
- Crotonoyl-CoA <=> (S)-3-Hydroxybutanoyl-CoA. (S)-3-Hydroxybutanoyl-CoA <=> Crotonoyl-CoA + H2O (R03026, EC 4.2.1.17). Catalysed by enoyl-CoA hydratase: KNJ79_01410.
- (S)-3-Hydroxybutanoyl-CoA <=> Acetoacetyl-CoA. (S)-3-Hydroxybutanoyl-CoA + NAD+ <=> Acetoacetyl-CoA + NADH + H+ (R01975, EC 1.1.1.35). Catalysed by 3-hydroxyacyl-CoA dehydrogenase: KNJ79_01395.
- (S)-3-Hydroxybutanoyl-CoA <=> Acetoacetyl-CoA. (S)-3-Hydroxybutanoyl-CoA + NADP+ <=> Acetoacetyl-CoA + NADPH + H+ (R01976, EC 1.1.1.157). Catalysed by 3-hydroxybutyryl-CoA dehydrogenase: KNJ79_01285.
- (R)-3-Hydroxybutanoyl-CoA <=> Acetoacetyl-CoA. (R)-3-Hydroxybutanoyl-CoA + NADP+ <=> Acetoacetyl-CoA + NADPH + H+ (R01977, EC 1.1.1.36). Catalysed by acetoacetyl-CoA reductase: phbB (KNJ79_02430), phbB (KNJ79_09130), phbB (KNJ79_09160).
- (R)-3-Hydroxybutanoyl-CoA <=> Poly-beta-hydroxybutyrate. n (R)-3-Hydroxybutanoyl-CoA <=> Poly-beta-hydroxybutyrate + n CoA (R04254, EC 2.3.1.304). Catalysed by poly[(R)-3-hydroxyalkanoate] polymerase subunit PhaC: KNJ79_09025, KNJ79_09135, phaC (KNJ79_13320).
- Poly-beta-hydroxybutyrate <=> (R)-3-((R)-3-Hydroxybutanoyloxy)butanoate. Poly-beta-hydroxybutyrate + H2O <=> Poly[(R)-3-hydroxybutanoate]x + (R)-3-((R)-3-Hydroxybutanoyloxy)butanoate (R05118, EC 3.1.1.75). Catalysed by poly(3-hydroxybutyrate) depolymerase: phaZ (KNJ79_01695).
